Organism: Streptococcus viridans. Proteins placed by automatic annotation (unreviewed entries).

Sub-pathway: D-glyceraldehyde 3-phosphate and glycerone phosphate from D-glucose
Step 2 of 4: glucose-6-phosphate isomerase (EC 5.3.1.9). Genes: gpi (NCTC3166_01843, A0A447Z6U7)
  alpha-D-glucose 6-phosphate = beta-D-fructose 6-phosphate [RHEA:11816]
Step 3 of 4: 6-phosphofructokinase (EC 2.7.1.11). Genes: pfkA (NCTC3166_00784, A0A3S4LRB2)
  beta-D-fructose 6-phosphate + ATP = beta-D-fructose 1,6-bisphosphate + ADP + H(+) [RHEA:16109]

Sub-pathway: D-glyceraldehyde 3-phosphate from glycerone phosphate
Step 1 of 1: triose-phosphate isomerase (EC 5.3.1.1). Genes: tpiA (NCTC3166_01381, A0A447Z5E8)
  D-glyceraldehyde 3-phosphate = dihydroxyacetone phosphate [RHEA:18585]

Sub-pathway: pyruvate from D-glyceraldehyde 3-phosphate
Step 2 of 5: phosphoglycerate kinase (EC 2.7.2.3). Genes: pgk (NCTC3166_01768, A0A447Z6F0)
  (2R)-3-phosphoglycerate + ATP = (2R)-3-phospho-glyceroyl phosphate + ADP [RHEA:14801]
Step 3 of 5: phosphoglycerate mutase (2,3-diphosphoglycerate-dependent) (EC 5.4.2.11); phosphoglycerate mutase (2,3-diphosphoglycerate-independent) (EC 5.4.2.12). Genes: gpmA_1 (NCTC3166_00620, A0A3S5DZ38)
  (2R)-2-phosphoglycerate = (2R)-3-phosphoglycerate [RHEA:15901]
Step 4 of 5: phosphopyruvate hydratase (EC 4.2.1.11). Genes: eno (NCTC3166_01358, A0A3S4MSP9)
  (2R)-2-phosphoglycerate = phosphoenolpyruvate + H2O [RHEA:10164]
Step 5 of 5: pyruvate kinase (EC 2.7.1.40). Genes: pyk (NCTC3166_00785, A0A3S4NCY1)
  pyruvate + ATP = phosphoenolpyruvate + ADP + H(+) [RHEA:18157]

Pathway: glycolysis (carbohydrate degradation) in Streptococcus viridans.
